Ectoine biosynthesis in Saccharopolyspora rhizosphaerae

Class: Amine and polyamine biosynthesis. Proteins placed by automatic annotation (unreviewed entries).

Sub-pathway: L-ectoine from L-aspartate 4-semialdehyde
Step 1 of 3: diaminobutyrate--2-oxoglutarate transaminase (EC 2.6.1.76). Genes: ectB (EIL87_10810, A0A3R8P160)
  L-2,4-diaminobutanoate + 2-oxoglutarate = L-aspartate 4-semialdehyde + L-glutamate [RHEA:11160]
Step 2 of 3: diaminobutyrate acetyltransferase (EC 2.3.1.178). Genes: ectA (EIL87_10815, A0A426JVS4)
  L-2,4-diaminobutanoate + acetyl-CoA = (2S)-4-acetamido-2-aminobutanoate + CoA + H(+) [RHEA:16901]
Step 3 of 3: ectoine synthase (EC 4.2.1.108). Genes: ectC (EIL87_10805, A0A426JVZ8)
  (2S)-4-acetamido-2-aminobutanoate = L-ectoine + H2O [RHEA:17281]
